L-valine degradation in Marinospirillum alkaliphilum DSM 21637

Class: Amino-acid degradation. Proteins placed by automatic annotation (unreviewed entries).

Member: 3-hydroxyisobutyrate dehydrogenase (EC 1.1.1.31). Genes: SAMN02745752_01659 (A0A1K1X1Z4)
  3-hydroxy-2-methylpropanoate + NAD(+) = 2-methyl-3-oxopropanoate + NADH + H(+) [RHEA:17681]
